Organism: Aquibium oceanicum. Proteins placed by automatic annotation (unreviewed entries).

Sub-pathway: sirohydrochlorin from precorrin-2
Step 1 of 1: precorrin-2 dehydrogenase (EC 1.3.1.76). Genes: BSQ44_05590 (A0A1L3SNC6)
  precorrin-2 + NAD(+) = sirohydrochlorin + NADH + 2 H(+) [RHEA:15613]

Not placed at a step:
Other members. Genes: BSQ44_06450 (A0A1L3SNR5)

Pathway: siroheme biosynthesis (porphyrin-containing compound metabolism) in Aquibium oceanicum.
